MapMan bin: Cell cycle organisation > mitosis and meiosis > sister chromatid separation > cohesin loading > SCC2-SCC4 adherin complex > adherin (SCC2)
Species: Quercus lobata
Database: MapMan bin assignment (PLAZA 5.0)
Identifier: 13.3.4.2.1.1
Parent bin: Cell cycle organisation > mitosis and meiosis > sister chromatid separation > cohesin loading > SCC2-SCC4 adherin complex

Genes assigned to this bin (1):
- EMB2773 (PHD finger family protein)
